Pentose phosphate pathway in Psychrobacter cryohalolentis (strain K5)
Subsystem of Path2Models BMID000000141879, a genome-scale metabolic model of Psychrobacter cryohalolentis (strain K5). It holds 13 reactions and 19 genes.
The model assigns no subsystems; reactions are grouped by the KEGG pathway of their KEGG reaction, so a group may be only a fragment of its pathway. Arrows are two-way because the pipeline did not curate directions.

1. D-fructose-1,6-bisphosphate D-glyceraldehyde-3-phosphate-lyase (glycerone-phosphate-forming), EC 4.1.2.13
   D-fructofuranose 1,6-bisphosphate(4-) <=> D-glyceraldehyde 3-phosphate + glycerone phosphate  (intracellular)
   Genes: PCRYO_RS00475 [Pcryo_0092] or fba [Pcryo_0683] or MetaCyc_GHE9_94_MONOMER or MetaCyc_GHE9_707_MONOMER
   KEGG R01068, R01070

2. Sedoheptulose-7-phosphate:D-glyceraldehyde-3-phosphate glycolaldehyde transferase, EC 2.2.1.1
   sedoheptulose 7-phosphate(2-) + D-glyceraldehyde 3-phosphate <=> D-xylulose 5-phosphate(2-) + D-ribose 5-phosphate  (intracellular)
   Genes: tkt [Pcryo_1849] or MetaCyc_GHE9_1890_MONOMER
   KEGG R01641

3. ATP:D-ribose-5-phosphate diphosphotransferase, EC 2.7.6.1
   H(+) + AMP + 5-phosphoribosyl diphosphate <=> ATP + D-ribose 5-phosphate  (intracellular)
   Genes: PCRYO_RS00955 [Pcryo_0185] or MetaCyc_GHE9_190_MONOMER
   KEGG R01049

4. D-ribose-5-phosphate aldose-ketose-isomerase, EC 5.3.1.20, 5.3.1.6
   D-ribulose 5-phosphate(2-) <=> D-ribose 5-phosphate  (intracellular)
   Genes: rpiA [Pcryo_1462] or MetaCyc_GHE9_1493_MONOMER
   KEGG R01056

5. D-Ribose 1,5-phosphomutase, EC 5.4.2.2, 5.4.2.7
   alpha-D-ribose 1-phosphate(2-) <=> D-ribose 5-phosphate  (intracellular)
   Genes: PCRYO_RS02980 [Pcryo_0569]
   KEGG R01057

6. D-Ribulose-5-phosphate 3-epimerase, EC 5.1.3.1
   D-xylulose 5-phosphate(2-) <=> D-ribulose 5-phosphate(2-)  (intracellular)
   Genes: rpe [Pcryo_1994] or MetaCyc_GHE9_2036_MONOMER
   KEGG R01529

7. D-Fructose 6-phosphate:D-glyceraldehyde-3-phosphate glycolaldehyde transferase, EC 2.2.1.1
   D-xylulose 5-phosphate(2-) + D-erythrose 4-phosphate(2-) <=> D-glyceraldehyde 3-phosphate + beta-D-fructofuranose 6-phosphate(2-)  (intracellular)
   Genes: tkt [Pcryo_1849] or MetaCyc_GHE9_1890_MONOMER
   KEGG R01067, R01830

8. sedoheptulose-7-phosphate:D-glyceraldehyde-3-phosphate glyceronetransferase, EC 2.2.1.2
   D-erythrose 4-phosphate(2-) + beta-D-fructofuranose 6-phosphate(2-) <=> sedoheptulose 7-phosphate(2-) + D-glyceraldehyde 3-phosphate  (intracellular)
   Genes: PCRYO_RS06175 [Pcryo_1203] or MetaCyc_GHE9_1233_MONOMER
   KEGG R01827, R08575

9. D-Fructose-1,6-bisphosphate 1-phosphohydrolase, EC 3.1.3.11
   H2O + D-fructofuranose 1,6-bisphosphate(4-) <=> beta-D-fructofuranose 6-phosphate(2-) + phosphate  (intracellular)
   Genes: PCRYO_RS02745 [Pcryo_0530] or MetaCyc_GHE9_547_MONOMER
   KEGG R00762, R04780

10. alpha-D-Glucose 6-phosphate ketol-isomerase, EC 5.3.1.9
   beta-D-fructofuranose 6-phosphate(2-) <=> alpha-D-glucose 6-phosphate(2-)  (intracellular)
   Genes: pgi [Pcryo_0118] or MetaCyc_GHE9_121_MONOMER
   KEGG R02740

11. alpha-D-Glucose 6-phosphate ketol-isomerase, EC 5.1.3.15, 5.3.1.9
   alpha-D-glucose 6-phosphate(2-) <=> beta-D-glucose 6-phosphate(2-)  (intracellular)
   Genes: pgi [Pcryo_0118]
   KEGG R02739

12. ATP:D-fructose-6-phosphate 1-phosphotransferase, EC 2.7.1.11
   H(+) + D-fructofuranose 1,6-bisphosphate(4-) + ADP <=> ATP + beta-D-fructofuranose 6-phosphate(2-)  (intracellular)
   Genes: PCRYO_RS02745 [Pcryo_0530]
   KEGG R00756, R04779

13. ADP:D-fructose-6-phosphate 1-phosphotransferase, EC 2.7.1.146
   H(+) + AMP + D-fructofuranose 1,6-bisphosphate(4-) <=> ADP + beta-D-fructofuranose 6-phosphate(2-)  (intracellular)
   Genes: PCRYO_RS02745 [Pcryo_0530]
   KEGG R05805, R09084

Genes: PCRYO_RS00475, fba, MetaCyc_GHE9_94_MONOMER, MetaCyc_GHE9_707_MONOMER, PCRYO_RS02745, MetaCyc_GHE9_547_MONOMER, pgi, MetaCyc_GHE9_121_MONOMER, PCRYO_RS00955, MetaCyc_GHE9_190_MONOMER, tkt, MetaCyc_GHE9_1890_MONOMER, rpiA, MetaCyc_GHE9_1493_MONOMER, rpe, MetaCyc_GHE9_2036_MONOMER, PCRYO_RS06175, MetaCyc_GHE9_1233_MONOMER, PCRYO_RS02980